Pathway: Peptidoglycan biosynthesis - Pseudomonas sichuanensis
KEGG pathway psih00550
Organism: Pseudomonas sichuanensis (Prokaryotes > Bacteria > other Gammaproteobacteria > Pseudomonas)
The steps and any description are KEGG's general ones. This genome's genes are matched to them by orthology.
Class: Metabolism > Glycan biosynthesis and metabolism

Reactions
* UDP-N-acetyl-alpha-D-glucosamine => UDP-N-acetyl-3-(1-carboxyvinyl)-D-glucosamine. Phosphoenolpyruvate + UDP-N-acetyl-alpha-D-glucosamine <=> UDP-N-acetyl-3-(1-carboxyvinyl)-D-glucosamine + Orthophosphate (R00660, EC 2.5.1.7). Catalysed by UDP-N-acetylglucosamine 1-carboxyvinyltransferase: murA (LOY51_21585).
* UDP-N-acetyl-3-(1-carboxyvinyl)-D-glucosamine => UDP-N-acetylmuramate. UDP-N-acetylmuramate + NAD+ <=> UDP-N-acetyl-3-(1-carboxyvinyl)-D-glucosamine + NADH + H+ (R03191, EC 1.3.1.98). Catalysed by UDP-N-acetylmuramate dehydrogenase: murB (LOY51_07960).
* UDP-N-acetylmuramate => UDP-N-acetylmuramoyl-L-alanine. ATP + UDP-N-acetylmuramate + L-Alanine <=> ADP + Orthophosphate + UDP-N-acetylmuramoyl-L-alanine (R03193, EC 6.3.2.8). Catalysed by UDP-N-acetylmuramate--alanine ligase: murC (LOY51_04975).
* UDP-N-acetylmuramoyl-L-alanine => UDP-N-acetylmuramoyl-L-alanyl-D-glutamate. ATP + UDP-N-acetylmuramoyl-L-alanine + D-Glutamate <=> ADP + Orthophosphate + UDP-N-acetylmuramoyl-L-alanyl-D-glutamate (R02783, EC 6.3.2.9). Catalysed by UDP-N-acetylmuramoylalanine--D-glutamate ligase: murD (LOY51_04960).
* UDP-N-acetylmuramoyl-L-alanyl-gamma-D-glutamyl-L-lysine + D-Alanyl-D-alanine => UDPMurNAc(oyl-L-Ala-D-gamma-Glu-L-Lys-D-Ala-D-Ala). ATP + UDP-N-acetylmuramoyl-L-alanyl-gamma-D-glutamyl-L-lysine + D-Alanyl-D-alanine <=> ADP + Orthophosphate + UDPMurNAc(oyl-L-Ala-D-gamma-Glu-L-Lys-D-Ala-D-Ala) (R04573, EC 6.3.2.10). Catalysed by UDP-N-acetylmuramoyl-tripeptide--D-alanyl-D-alanine ligase: LOY51_04950.
* UDPMurNAc(oyl-L-Ala-D-gamma-Glu-L-Lys-D-Ala-D-Ala) + di-trans,poly-cis-Undecaprenyl phosphate => MurAc(oyl-L-Ala-D-gamma-Glu-L-Lys-D-Ala-D-Ala)-diphospho-undecaprenol. UDPMurNAc(oyl-L-Ala-D-gamma-Glu-L-Lys-D-Ala-D-Ala) + di-trans,poly-cis-Undecaprenyl phosphate <=> UMP + MurAc(oyl-L-Ala-D-gamma-Glu-L-Lys-D-Ala-D-Ala)-diphospho-undecaprenol (R05629, EC 2.7.8.13). Catalysed by phospho-N-acetylmuramoyl-pentapeptide-transferase: mraY (LOY51_04955).
* MurAc(oyl-L-Ala-D-gamma-Glu-L-Lys-D-Ala-D-Ala)-diphospho-undecaprenol => Undecaprenyl-diphospho-N-acetylmuramoyl-(N-acetylglucosamine)-L-alanyl-gamma-D-glutamyl-L-lysyl-D-alanyl-D-alanine. MurAc(oyl-L-Ala-D-gamma-Glu-L-Lys-D-Ala-D-Ala)-diphospho-undecaprenol + UDP-N-acetyl-alpha-D-glucosamine <=> Undecaprenyl-diphospho-N-acetylmuramoyl-(N-acetylglucosamine)-L-alanyl-gamma-D-glutamyl-L-lysyl-D-alanyl-D-alanine + UDP (R05662, EC 2.4.1.227). Catalysed by UDP-N-acetylglucosamine--N-acetylmuramyl-(pentapeptide) pyrophosphoryl-undecaprenol N-acetylglucosamine transferase: murG (LOY51_04970).
* UDP-N-acetylmuramoyl-L-alanyl-D-glutamate => UDP-N-acetylmuramoyl-L-alanyl-gamma-D-glutamyl-meso-2,6-diaminopimelate. ATP + UDP-N-acetylmuramoyl-L-alanyl-D-glutamate + meso-2,6-Diaminoheptanedioate <=> ADP + Orthophosphate + UDP-N-acetylmuramoyl-L-alanyl-gamma-D-glutamyl-meso-2,6-diaminopimelate (R02788, EC 6.3.2.13). Catalysed by UDP-N-acetylmuramoyl-L-alanyl-D-glutamate--2,6-diaminopimelate ligase: LOY51_04945.
* UDP-N-acetylmuramoyl-L-alanyl-gamma-D-glutamyl-meso-2,6-diaminopimelate + D-Alanyl-D-alanine => UDP-N-acetylmuramoyl-L-alanyl-D-glutamyl-6-carboxy-L-lysyl-D-alanyl-D-alanine. ATP + UDP-N-acetylmuramoyl-L-alanyl-gamma-D-glutamyl-meso-2,6-diaminopimelate + D-Alanyl-D-alanine <=> ADP + Orthophosphate + UDP-N-acetylmuramoyl-L-alanyl-D-glutamyl-6-carboxy-L-lysyl-D-alanyl-D-alanine (R04617, EC 6.3.2.10). Catalysed by UDP-N-acetylmuramoyl-tripeptide--D-alanyl-D-alanine ligase: LOY51_04950.
* UDP-N-acetylmuramoyl-L-alanyl-D-glutamyl-6-carboxy-L-lysyl-D-alanyl-D-alanine + di-trans,poly-cis-Undecaprenyl phosphate => Undecaprenyl-diphospho-N-acetylmuramoyl-L-alanyl-D-glutamyl-meso-2,6-diaminopimeloyl-D-alanyl-D-alanine. UDP-N-acetylmuramoyl-L-alanyl-D-glutamyl-6-carboxy-L-lysyl-D-alanyl-D-alanine + di-trans,poly-cis-Undecaprenyl phosphate <=> UMP + Undecaprenyl-diphospho-N-acetylmuramoyl-L-alanyl-D-glutamyl-meso-2,6-diaminopimeloyl-D-alanyl-D-alanine (R05630, EC 2.7.8.13). Catalysed by phospho-N-acetylmuramoyl-pentapeptide-transferase: mraY.
* Undecaprenyl-diphospho-N-acetylmuramoyl-L-alanyl-D-glutamyl-meso-2,6-diaminopimeloyl-D-alanyl-D-alanine => Undecaprenyl-diphospho-N-acetylmuramoyl-(N-acetylglucosamine)-L-alanyl-D-glutamyl-meso-2,6-diaminopimeloyl-D-alanyl-D-alanine. Undecaprenyl-diphospho-N-acetylmuramoyl-L-alanyl-D-glutamyl-meso-2,6-diaminopimeloyl-D-alanyl-D-alanine + UDP-N-acetyl-alpha-D-glucosamine <=> Undecaprenyl-diphospho-N-acetylmuramoyl-(N-acetylglucosamine)-L-alanyl-D-glutamyl-meso-2,6-diaminopimeloyl-D-alanyl-D-alanine + UDP (R05032, EC 2.4.1.227). Catalysed by UDP-N-acetylglucosamine--N-acetylmuramyl-(pentapeptide) pyrophosphoryl-undecaprenol N-acetylglucosamine transferase: murG.
* UDP-N-acetyl-3-(1-carboxyvinyl)-D-glucosamine => UDP-N-acetylmuramate. UDP-N-acetylmuramate + NADP+ <=> UDP-N-acetyl-3-(1-carboxyvinyl)-D-glucosamine + NADPH + H+ (R03192, EC 1.3.1.98). Catalysed by UDP-N-acetylmuramate dehydrogenase: murB.
* D-Alanine <=> D-Alanyl-D-alanine. ATP + 2 D-Alanine <=> ADP + Orthophosphate + D-Alanyl-D-alanine (R01150, EC 6.3.2.4). Catalysed by D-alanine-D-alanine ligase: LOY51_04980.
* trans,trans-Farnesyl diphosphate => di-trans,poly-cis-Undecaprenyl diphosphate. trans,trans-Farnesyl diphosphate + 8 Isopentenyl diphosphate <=> di-trans,poly-cis-Undecaprenyl diphosphate + 8 Diphosphate (R06447, EC 2.5.1.31). Catalysed by undecaprenyl diphosphate synthase: uppS (LOY51_20905).
* di-trans,poly-cis-Undecaprenyl diphosphate => di-trans,poly-cis-Undecaprenyl phosphate. di-trans,poly-cis-Undecaprenyl diphosphate + H2O <=> di-trans,poly-cis-Undecaprenyl phosphate + Orthophosphate (R05627, EC 3.6.1.27). Catalysed by undecaprenyl-diphosphatase: LOY51_13960.

Other genes on the map
* mtgA (LOY51_25495): monofunctional biosynthetic peptidoglycan transglycosylase [K03814; EC 2.4.99.28]
* LOY51_25320: penicillin-binding protein 1A [K05366; EC 2.4.99.28, 3.4.16.4]
* mrcB (LOY51_03995): penicillin-binding protein 1B [K05365; EC 2.4.99.28, 3.4.16.4]
* pbpC (LOY51_23790): peptidoglycan glycosyltransferase PbpC [K05367; EC 2.4.99.28]
* ftsW (LOY51_04965): putative lipid II flippase FtsW [K03588; EC 2.4.99.28]
* rodA (LOY51_03330): rod shape-determining protein RodA [K05837; EC 2.4.99.28]
* mrdA (LOY51_03325): penicillin-binding protein 2 [K05515; EC 3.4.16.4]
* mrdA (LOY51_11540): penicillin-binding protein 2 [K05515; EC 3.4.16.4]
* LOY51_04940: penicillin-binding protein 2 [K03587; EC 3.4.16.4]
* LOY51_03345: D-alanyl-D-alanine carboxypeptidase [K07258; EC 3.4.16.4]
* dacB (LOY51_08760): D-alanyl-D-alanine carboxypeptidase/D-alanyl-D-alanine-endopeptidase [K07259; EC 3.4.16.4, 3.4.21.-]
